Ubiquinone biosynthesis in Catenibacterium mitsuokai DSM 15897

Genome GCF_025148785.1 (Erysipelotrichia); 2 of 9 orthologous groups present.

- AarF, Probable protein kinase of UbiI (COG0661): NQ499_RS06090 (WP_006506550.1, 515 aa)
- UbiG, 2-polyprenyl-6-hydroxyphenol methylase (COG2227; EC 2.1.1.222): NQ499_RS07230 (WP_006506641.1, 237 aa), NQ499_RS11910 (WP_006506897.1, 267 aa), NQ499_RS11915 (WP_006506898.1, 270 aa)
Not found in this genome: UbiC (COG3161), UbiA (COG0382), UbiD (COG0043), UbiX (COG0163), UbiH (COG0654), COQ7 (COG2941), COQ4 (COG5031)
